MapMan bin: Multi-process regulation > RAM (Regulation of Ace2 and Morphogenesis) signalling
Species: Aegilops tauschii
Database: MapMan bin assignment (PLAZA 5.0)
Identifier: 27.12
Parent bin: Multi-process regulation
Child terms with annotated genes: Multi-process regulation > RAM (Regulation of Ace2 and Morphogenesis) signalling > protein kinase component (NDR) (4); Multi-process regulation > RAM (Regulation of Ace2 and Morphogenesis) signalling > NDR-activator component (MOB1/2) (3); Multi-process regulation > RAM (Regulation of Ace2 and Morphogenesis) signalling > protein kinase component (SIK1) (1); Multi-process regulation > RAM (Regulation of Ace2 and Morphogenesis) signalling > scaffold component (MO25) (4); Multi-process regulation > RAM (Regulation of Ace2 and Morphogenesis) signalling > scaffold component (FRY) (1)

Multi-process regulation > RAM (Regulation of Ace2 and Morphogenesis) signalling > protein kinase component (NDR) (4):
- AET3Gv20242300
- AET1Gv20798400
- AET1Gv20300800
- AET1Gv20398100

Multi-process regulation > RAM (Regulation of Ace2 and Morphogenesis) signalling > NDR-activator component (MOB1/2) (3):
AET6Gv20119000, AET6Gv20445600, AET1Gv20335200

Multi-process regulation > RAM (Regulation of Ace2 and Morphogenesis) signalling > protein kinase component (SIK1) (1):
- AET5Gv20912200

Multi-process regulation > RAM (Regulation of Ace2 and Morphogenesis) signalling > scaffold component (MO25) (4):
AET2Gv20392900, AET4Gv20700500, AET2Gv20280500, AET3Gv20783900

Multi-process regulation > RAM (Regulation of Ace2 and Morphogenesis) signalling > scaffold component (FRY) (1):
AET6Gv21009200
